Valine, leucine and isoleucine degradation - Brevibacterium luteolum
KEGG pathway blut00280
Organism: Brevibacterium luteolum (Prokaryotes > Bacteria > Actinomycetota > Brevibacterium)
Genes are placed on KEGG's reference pathway by orthology. The organism may not use every step.
Class: Metabolism > Amino acid metabolism

[Leucine degradation, leucine => acetoacetate + acetyl-CoA (module M00036, partly present)]
Step 1: L-Leucine <=> 4-Methyl-2-oxopentanoate. L-Leucine + 2-Oxoglutarate <=> 4-Methyl-2-oxopentanoate + L-Glutamate (R01090, EC 2.6.1.42). Catalysed by branched-chain amino acid aminotransferase: EW640_00450.
Step 2: 4-Methyl-2-oxopentanoate + Enzyme N6-(lipoyl)lysine => [Dihydrolipoyllysine-residue (2-methylpropanoyl)transferase] S-(3-methylbutanoyl)dihydrolipoyllysine. 4-Methyl-2-oxopentanoate + Thiamin diphosphate <=> 3-Methyl-1-hydroxybutyl-ThPP + CO2 (R07601, EC 1.2.4.4). Catalysed by 2-oxoisovalerate dehydrogenase E1 component subunit alpha: pdhA (EW640_11220); 2-oxoisovalerate dehydrogenase E1 component subunit beta: EW640_09975, EW640_11215. Then: 3-Methyl-1-hydroxybutyl-ThPP + Enzyme N6-(lipoyl)lysine <=> [Dihydrolipoyllysine-residue (2-methylpropanoyl)transferase] S-(3-methylbutanoyl)dihydrolipoyllysine + Thiamin diphosphate (R07602, EC 1.2.4.4). Catalysed by 2-oxoisovalerate dehydrogenase E1 component subunit alpha: pdhA; 2-oxoisovalerate dehydrogenase E1 component subunit beta: EW640_09975, EW640_11215.
Step 3: [Dihydrolipoyllysine-residue (2-methylpropanoyl)transferase] S-(3-methylbutanoyl)dihydrolipoyllysine => 3-Methylbutanoyl-CoA + Enzyme N6-(dihydrolipoyl)lysine. 3-Methylbutanoyl-CoA + Enzyme N6-(dihydrolipoyl)lysine <=> CoA + [Dihydrolipoyllysine-residue (2-methylpropanoyl)transferase] S-(3-methylbutanoyl)dihydrolipoyllysine (R04097, EC 2.3.1.168). Catalysed by 2-oxoisovalerate dehydrogenase E2 component (dihydrolipoyl transacylase): EW640_09970, EW640_11210.
Step 4: Enzyme N6-(dihydrolipoyl)lysine => Enzyme N6-(lipoyl)lysine. Enzyme N6-(dihydrolipoyl)lysine + NAD+ <=> Enzyme N6-(lipoyl)lysine + NADH + H+ (R07618, EC 1.8.1.4). Catalysed by dihydrolipoyl dehydrogenase: lpdA (EW640_03730).
Step 5: From the product of step 3: 3-Methylbutanoyl-CoA => 3-Methylcrotonyl-CoA. 3-Methylbutanoyl-CoA + FAD <=> 3-Methylcrotonyl-CoA + FADH2 (R04095, EC 1.3.8.7). Catalysed by acyl-CoA dehydrogenase: EW640_01620.
Step 6: 3-Methylcrotonyl-CoA => 3-Methylglutaconyl-CoA. ATP + 3-Methylcrotonyl-CoA + HCO3- <=> ADP + Orthophosphate + 3-Methylglutaconyl-CoA (R04138, EC 6.4.1.4). Catalysed by 3-methylcrotonyl-CoA carboxylase alpha subunit: EW640_13550; 3-methylcrotonyl-CoA carboxylase beta subunit: EW640_13545.
Step 7: 3-Methylglutaconyl-CoA <=> (S)-3-Hydroxy-3-methylglutaryl-CoA. Reaction R02085. No gene is listed for this step.
Step 8: (S)-3-Hydroxy-3-methylglutaryl-CoA => Acetoacetate. Reaction R01360. No gene is listed for this step.

[Further reactions]
- Propanoyl-CoA => (S)-Methylmalonyl-CoA. ATP + Propanoyl-CoA + HCO3- <=> ADP + Orthophosphate + (S)-Methylmalonyl-CoA (R01859, EC 6.4.1.3). Catalysed by acetyl-CoA/propionyl-CoA/long-chain acyl-CoA carboxylase, biotin carboxylase, biotin carboxyl carrier protein: EW640_05710, EW640_08455; propionyl-CoA/long-chain acyl-CoA carboxylase carboxyl transferase subunit: EW640_06020.
- L-Leucine <=> 4-Methyl-2-oxopentanoate. L-Leucine + H2O + NAD+ <=> 4-Methyl-2-oxopentanoate + Ammonia + NADH + H+ (R01088, EC 1.4.1.9). Catalysed by leucine dehydrogenase: EW640_00820.
- 3-Methyl-2-oxobutanoic acid + Thiamin diphosphate => 2-Methyl-1-hydroxypropyl-ThPP. 3-Methyl-2-oxobutanoic acid + Thiamin diphosphate <=> 2-Methyl-1-hydroxypropyl-ThPP + CO2 (R07599, EC 1.2.4.4). Catalysed by 2-oxoisovalerate dehydrogenase E1 component subunit alpha: pdhA; 2-oxoisovalerate dehydrogenase E1 component subunit beta: EW640_09975, EW640_11215.
- 2-Methyl-1-hydroxypropyl-ThPP + Enzyme N6-(lipoyl)lysine <=> [Dihydrolipoyllysine-residue (2-methylpropanoyl)transferase] S-(2-methylpropanoyl)dihydrolipoyllysine + Thiamin diphosphate (R07600, EC 1.2.4.4). Catalysed by 2-oxoisovalerate dehydrogenase E1 component subunit alpha: pdhA; 2-oxoisovalerate dehydrogenase E1 component subunit beta: EW640_09975, EW640_11215.
- (S)-3-Methyl-2-oxopentanoic acid + Thiamin diphosphate => 2-Methyl-1-hydroxybutyl-ThPP. (S)-3-Methyl-2-oxopentanoic acid + Thiamin diphosphate <=> 2-Methyl-1-hydroxybutyl-ThPP + CO2 (R07603, EC 1.2.4.4). Catalysed by 2-oxoisovalerate dehydrogenase E1 component subunit alpha: pdhA; 2-oxoisovalerate dehydrogenase E1 component subunit beta: EW640_09975, EW640_11215.
- Enzyme N6-(lipoyl)lysine + 2-Methyl-1-hydroxybutyl-ThPP => [Dihydrolipoyllysine-residue (2-methylpropanoyl)transferase] S-(2-methylbutanoyl)dihydrolipoyllysine + Thiamin diphosphate. 2-Methyl-1-hydroxybutyl-ThPP + Enzyme N6-(lipoyl)lysine <=> [Dihydrolipoyllysine-residue (2-methylpropanoyl)transferase] S-(2-methylbutanoyl)dihydrolipoyllysine + Thiamin diphosphate (R07604, EC 1.2.4.4). Catalysed by 2-oxoisovalerate dehydrogenase E1 component subunit alpha: pdhA; 2-oxoisovalerate dehydrogenase E1 component subunit beta: EW640_09975, EW640_11215.
- [Dihydrolipoyllysine-residue (2-methylpropanoyl)transferase] S-(2-methylbutanoyl)dihydrolipoyllysine => (S)-2-Methylbutanoyl-CoA + Enzyme N6-(dihydrolipoyl)lysine. (S)-2-Methylbutanoyl-CoA + Enzyme N6-(dihydrolipoyl)lysine <=> CoA + [Dihydrolipoyllysine-residue (2-methylpropanoyl)transferase] S-(2-methylbutanoyl)dihydrolipoyllysine (R03174, EC 2.3.1.168). Catalysed by 2-oxoisovalerate dehydrogenase E2 component (dihydrolipoyl transacylase): EW640_09970, EW640_11210.
- (S)-2-Methylbutanoyl-CoA => 2-Methylbut-2-enoyl-CoA. (S)-2-Methylbutanoyl-CoA + Acceptor <=> 2-Methylbut-2-enoyl-CoA + Reduced acceptor (R03172, EC 1.3.8.5, 1.3.8.7). Catalysed by acyl-CoA dehydrogenase: EW640_01620; short-chain 2-methylacyl-CoA dehydrogenase: EW640_13555.
- 2-Methylbut-2-enoyl-CoA => (2S,3S)-3-Hydroxy-2-methylbutanoyl-CoA. (2S,3S)-3-Hydroxy-2-methylbutanoyl-CoA <=> 2-Methylbut-2-enoyl-CoA + H2O (R04204, EC 4.2.1.17). Catalysed by enoyl-CoA hydratase: EW640_06515.
- 2-Methylacetoacetyl-CoA => Propanoyl-CoA + Acetyl-CoA. Propanoyl-CoA + Acetyl-CoA <=> CoA + 2-Methylacetoacetyl-CoA (R00927, EC 2.3.1.16). Catalysed by acetyl-CoA acyltransferase: EW640_01640, EW640_07480.
- Acetyl-CoA <=> Acetoacetyl-CoA. 2 Acetyl-CoA <=> CoA + Acetoacetyl-CoA (R00238, EC 2.3.1.16, 2.3.1.9). Catalysed by acetyl-CoA C-acetyltransferase: EW640_01640, EW640_03325, EW640_04680, EW640_09160; acetyl-CoA acyltransferase: EW640_01640, EW640_07480.
- [Dihydrolipoyllysine-residue (2-methylpropanoyl)transferase] S-(2-methylpropanoyl)dihydrolipoyllysine => 2-Methylpropanoyl-CoA + Enzyme N6-(dihydrolipoyl)lysine. 2-Methylpropanoyl-CoA + Enzyme N6-(dihydrolipoyl)lysine <=> CoA + [Dihydrolipoyllysine-residue (2-methylpropanoyl)transferase] S-(2-methylpropanoyl)dihydrolipoyllysine (R02662, EC 2.3.1.168). Catalysed by 2-oxoisovalerate dehydrogenase E2 component (dihydrolipoyl transacylase): EW640_09970, EW640_11210.
- 2-Methylpropanoyl-CoA => 2-Methylprop-2-enoyl-CoA. 2-Methylpropanoyl-CoA + Acceptor <=> 2-Methylprop-2-enoyl-CoA + Reduced acceptor (R02661, EC 1.3.8.5, 1.3.8.7). Catalysed by acyl-CoA dehydrogenase: EW640_01620; short-chain 2-methylacyl-CoA dehydrogenase: EW640_13555.
- 2-Methylprop-2-enoyl-CoA => (S)-3-Hydroxyisobutyryl-CoA. 2-Methylprop-2-enoyl-CoA + H2O <=> (S)-3-Hydroxyisobutyryl-CoA (R04224, EC 4.2.1.17). Catalysed by enoyl-CoA hydratase: EW640_06515.
- (S)-3-Hydroxyisobutyrate <=> (S)-Methylmalonate semialdehyde. (S)-3-Hydroxyisobutyrate + NAD+ <=> (S)-Methylmalonate semialdehyde + NADH + H+ (R05066, EC 1.1.1.31). Catalysed by 3-hydroxyisobutyrate dehydrogenase: mmsB (EW640_07870), EW640_09930, EW640_11700.
- (S)-Methylmalonate semialdehyde => Methylmalonate. (S)-Methylmalonate semialdehyde + NAD+ + H2O <=> Methylmalonate + NADH + H+ (R03869, EC 1.2.1.3). Catalysed by aldehyde dehydrogenase (NAD+): EW640_07865, EW640_08635.
- 3-Methylcrotonyl-CoA <=> 3-Hydroxyisovaleryl-CoA. 3-Hydroxyisovaleryl-CoA <=> 3-Methylcrotonyl-CoA + H2O (R04137, EC 4.2.1.17). Catalysed by enoyl-CoA hydratase: EW640_06515.
- Acetoacetate <=> Acetoacetyl-CoA. Succinyl-CoA + Acetoacetate <=> Succinate + Acetoacetyl-CoA (R00410, EC 2.8.3.5). Catalysed by 3-oxoacid CoA-transferase subunit A: EW640_05905; 3-oxoacid CoA-transferase subunit B: EW640_05910.
- Acetoacetate => Acetoacetyl-CoA. ATP + Acetoacetate + CoA <=> AMP + Diphosphate + Acetoacetyl-CoA (R01357, EC 6.2.1.16). Catalysed by acetoacetyl-CoA synthetase: EW640_12975.
- L-Valine <=> 3-Methyl-2-oxobutanoic acid. L-Valine + 2-Oxoglutarate <=> 3-Methyl-2-oxobutanoic acid + L-Glutamate (R01214, EC 2.6.1.42). Catalysed by branched-chain amino acid aminotransferase: EW640_00450.
- L-Valine <=> 3-Methyl-2-oxobutanoic acid. L-Valine + H2O + NAD+ <=> 3-Methyl-2-oxobutanoic acid + Ammonia + NADH + H+ (R01434, EC 1.4.1.9). Catalysed by leucine dehydrogenase: EW640_00820.
- 2-Methyl-3-oxopropanoate => Propanoyl-CoA. 2-Methyl-3-oxopropanoate + CoA + NAD+ <=> Propanoyl-CoA + CO2 + NADH + H+ (R00922, EC 1.2.1.27). Catalysed by malonate-semialdehyde dehydrogenase (acetylating) / methylmalonate-semialdehyde dehydrogenase: EW640_11475.
- L-Isoleucine <=> (S)-3-Methyl-2-oxopentanoic acid. L-Isoleucine + 2-Oxoglutarate <=> (S)-3-Methyl-2-oxopentanoic acid + L-Glutamate (R02199, EC 2.6.1.42). Catalysed by branched-chain amino acid aminotransferase: EW640_00450.
- L-3-Aminoisobutanoate <=> (S)-Methylmalonate semialdehyde. L-3-Aminoisobutanoate + 2-Oxoglutarate <=> (S)-Methylmalonate semialdehyde + L-Glutamate (R04188, EC 2.6.1.22). Catalysed by 4-aminobutyrate aminotransferase / (S)-3-amino-2-methylpropionate transaminase / 5-aminovalerate transaminase: gabT (EW640_08240).
